# KEGG_INDOLE-3-GLYCEROL_PHOSPHATE_SYNTHASE

Organism: Populus trichocarpa
Source: PlantGSEA

indole-3-glycerol phosphate synthase

Genes (1):
Potri.014G169100
